Protein modification > cysteine disulfide formation > endoplasmic reticulum > thiol-disulfide oxidoreductase (ERO)
Elaeis guineensis, MapMan bin assignment (PLAZA 5.0)

Identifier: 18.12.1.1
Parent bin: Protein modification > cysteine disulfide formation > endoplasmic reticulum

Genes assigned to this bin (2):
- p5.00_sc00027_p0024
- p5.00_sc00436_p0005
